# Phenylalanine metabolism - Streptomyces pluripotens
KEGG pathway splu00360
Organism: Streptomyces pluripotens (Prokaryotes > Bacteria > Actinomycetota > Streptomyces)
Derived from the reference map by orthology, which does not show that the pathway is active here.
Class: Metabolism > Amino acid metabolism

[Phenylacetate degradation, phenylaxetate => acetyl-CoA/succinyl-CoA (module M00878, partly present)]
1. Phenylacetic acid => Phenylacetyl-CoA. ATP + Phenylacetic acid + CoA <=> AMP + Diphosphate + Phenylacetyl-CoA (R02539, EC 6.2.1.30). Catalysed by phenylacetate-CoA ligase: LK06_030420.
2. Phenylacetyl-CoA => 2-(1,2-Epoxy-1,2-dihydrophenyl)acetyl-CoA. Phenylacetyl-CoA + Oxygen + NADPH + H+ <=> 2-(1,2-Epoxy-1,2-dihydrophenyl)acetyl-CoA + H2O + NADP+ (R09838, EC 1.14.13.149). Catalysed by ring-1,2-phenylacetyl-CoA epoxidase subunit PaaA: LK06_031350, LK06_015450; ring-1,2-phenylacetyl-CoA epoxidase subunit PaaB: LK06_031345, LK06_015455; ring-1,2-phenylacetyl-CoA epoxidase subunit PaaC: LK06_031340, LK06_015460; ring-1,2-phenylacetyl-CoA epoxidase subunit PaaD: LK06_031335, LK06_015465; ring-1,2-phenylacetyl-CoA epoxidase subunit PaaE: LK06_031330, LK06_015470.
3. 2-(1,2-Epoxy-1,2-dihydrophenyl)acetyl-CoA <=> 2-Oxepin-2(3H)-ylideneacetyl-CoA (R09837, EC 5.3.3.18). Catalysed by 2-(1,2-epoxy-1,2-dihydrophenyl)acetyl-CoA isomerase: LK06_018780, LK06_021940.
4. 2-Oxepin-2(3H)-ylideneacetyl-CoA => 3-Oxo-5,6-dehydrosuberyl-CoA semialdehyde. Reaction R09836. No gene is listed for this step.
5. 3-Oxo-5,6-dehydrosuberyl-CoA semialdehyde => 3-Oxo-5,6-dehydrosuberyl-CoA. Reaction R09820. No gene is listed for this step.
6. 3-Oxo-5,6-dehydrosuberyl-CoA => 5-Carboxy-2-pentenoyl-CoA. 3-Oxo-5,6-dehydrosuberyl-CoA + CoA <=> 5-Carboxy-2-pentenoyl-CoA + Acetyl-CoA (R09839, EC 2.3.1.223). Catalysed by 2-(1,2-epoxy-1,2-dihydrophenyl)acetyl-CoA isomerase: LK06_018780, LK06_021940.
7. 5-Carboxy-2-pentenoyl-CoA => (3S)-3-Hydroxyadipyl-CoA. 5-Carboxy-2-pentenoyl-CoA + H2O <=> (3S)-3-Hydroxyadipyl-CoA (R06942, EC 4.2.1.17). Catalysed by enoyl-CoA hydratase: LK06_023620.
8. (3S)-3-Hydroxyadipyl-CoA => 3-Oxoadipyl-CoA. (3S)-3-Hydroxyadipyl-CoA + NAD+ <=> 3-Oxoadipyl-CoA + NADH + H+ (R06941, EC 1.1.1.157). Catalysed by 3-hydroxybutyryl-CoA dehydrogenase: LK06_004765, LK06_023285, LK06_027870, LK06_015425.
9. 3-Oxoadipyl-CoA => Succinyl-CoA. Reaction R00829. No gene is listed for this step.

[Further reactions]
* trans-Cinnamate => cis-3-(3-Carboxyethenyl)-3,5-cyclohexadiene-1,2-diol. trans-Cinnamate + Oxygen + NADH + H+ <=> cis-3-(3-Carboxyethenyl)-3,5-cyclohexadiene-1,2-diol + NAD+ (R06783, EC 1.14.12.19). Catalysed by 3-phenylpropionate/trans-cinnamate dioxygenase ferredoxin reductase component: LK06_009165, LK06_007405; 3-phenylpropionate/trans-cinnamate dioxygenase ferredoxin component: LK06_006455.
* trans-3-Hydroxycinnamate => trans-2,3-Dihydroxycinnamate. trans-3-Hydroxycinnamate + Oxygen + NADH + H+ <=> trans-2,3-Dihydroxycinnamate + H2O + NAD+ (R06787, EC 1.14.13.127). Catalysed by 3-(3-hydroxy-phenyl)propionate hydroxylase: LK06_024980.
* 4-Hydroxy-2-oxopentanoate => Acetaldehyde. Acetaldehyde + Pyruvate <=> 4-Hydroxy-2-oxopentanoate (R00750, EC 4.1.3.39). Catalysed by 4-hydroxy 2-oxovalerate aldolase: LK06_002775, LK06_031945.
* Acetaldehyde <=> Acetyl-CoA. Acetaldehyde + CoA + NAD+ <=> Acetyl-CoA + NADH + H+ (R00228, EC 1.2.1.10). Catalysed by acetaldehyde dehydrogenase: LK06_002780.
* 3-(3-Hydroxyphenyl)propanoic acid => 3-(2,3-Dihydroxyphenyl)propanoate. 3-(3-Hydroxyphenyl)propanoic acid + Oxygen + NADH + H+ <=> 3-(2,3-Dihydroxyphenyl)propanoate + H2O + NAD+ (R06786, EC 1.14.13.127). Catalysed by 3-(3-hydroxy-phenyl)propionate hydroxylase: LK06_024980.
* Phenylpropanoate => cis-3-(Carboxy-ethyl)-3,5-cyclo-hexadiene-1,2-diol. Phenylpropanoate + Oxygen + NADH + H+ <=> cis-3-(Carboxy-ethyl)-3,5-cyclo-hexadiene-1,2-diol + NAD+ (R06782, EC 1.14.12.19). Catalysed by 3-phenylpropionate/trans-cinnamate dioxygenase ferredoxin reductase component: LK06_009165, LK06_007405; 3-phenylpropionate/trans-cinnamate dioxygenase ferredoxin component: LK06_006455.
* Phenylpyruvate <=> L-Phenylalanine. L-Phenylalanine + 2-Oxoglutarate <=> Phenylpyruvate + L-Glutamate (R00694, EC 2.6.1.1, 2.6.1.9). Catalysed by aspartate aminotransferase: LK06_012445; histidinol-phosphate aminotransferase: LK06_031995, LK06_027130, LK06_026235, LK06_006280, LK06_007135, LK06_016070, LK06_000020.
* Phenylpyruvate => 2-Hydroxyphenylacetate. Phenylpyruvate + Oxygen <=> 2-Hydroxyphenylacetate + CO2 (R01372, EC 1.13.11.27). Catalysed by 4-hydroxyphenylpyruvate dioxygenase: LK06_011270.
* 2-Phenylacetamide => Phenylacetic acid. 2-Phenylacetamide + H2O <=> Phenylacetic acid + Ammonia (R02540, EC 3.5.1.4). Catalysed by amidase: LK06_021065, LK06_001505, LK06_001745.
* L-Phenylalanine => 2-Phenylacetamide. L-Phenylalanine + Oxygen <=> 2-Phenylacetamide + CO2 (R00698, EC 1.11.1.21). Catalysed by catalase-peroxidase: LK06_000600.
